AMP biosynthesis via salvage pathway in Planktotalea frisia

Class: Purine metabolism. Proteins placed by automatic annotation (unreviewed entries).

Sub-pathway: AMP from ADP
Step 1 of 1: adenylate kinase (EC 2.7.4.3). Genes: adk (PFRI_17470, A0A1L9NXJ0)
  AMP + ATP = 2 ADP [RHEA:12973]

Sub-pathway: AMP from adenine
Step 1 of 1: adenine phosphoribosyltransferase (EC 2.4.2.7). Genes: apt (PFRI_31210, A0A1L9NTI9)
  AMP + diphosphate = 5-phospho-alpha-D-ribose 1-diphosphate + adenine [RHEA:16609]
